One subsystem of EMBL GEMs Alkalispirochaeta americana ASpG1, a genome-scale metabolic model of Alkalispirochaeta americana ASpG1: 104 reactions and 14 genes.
The model file names no subsystems; reactions are grouped by the subsystem or pathway that their identifiers have in BiGG, VMH, KEGG or MetaCyc, so a group may be only a fragment of its pathway.

1. 2-acyl-glycerophospho-ethanolamine acyltransferase (n-C12:0)
   2-Acyl-sn-glycero-3-phosphoethanolamine (n-C12:0) + ATP + Dodecanoate (n-C12:0) => AMP + Phosphatidylethanolamine (didodecanoyl, n-C12:0) + Diphosphate  (cytosol)
   Genes: WP_076488931.1

2. 2-acyl-glycerophospho-ethanolamine acyltransferase (n-C16:0), EC 2.3.1.40
   2-Acyl-sn-glycero-3-phosphoethanolamine (n-C16:0) + ATP + Hexadecanoate (n-C16:0) => AMP + Phosphatidylethanolamine (dihexadecanoyl, n-C16:0) + Diphosphate  (cytosol)
   Genes: WP_076488931.1

3. 2-acyl-glycerophospho-ethanolamine acyltransferase (n-C16:1)
   2-Acyl-sn-glycero-3-phosphoethanolamine (n-C16:1) + ATP + Hexadecenoate (n-C16:1) => AMP + Phosphatidylethanolamine (dihexadec-9enoyl, n-C16:1) + Diphosphate  (cytosol)
   Genes: WP_076488931.1

4. 2-acyl-glycerophospho-ethanolamine acyltransferase (n-C18:0), EC 2.3.1.40
   2-Acyl-sn-glycero-3-phosphoethanolamine (n-C18:0) + ATP + Octadecanoate (n-C18:0) => AMP + Phosphatidylethanolamine (dioctadecanoyl, n-C18:0) + Diphosphate  (cytosol)
   Genes: WP_076488931.1

5. 2-acyl-glycerophospho-ethanolamine acyltransferase (n-C18:1)
   2-Acyl-sn-glycero-3-phosphoethanolamine (n-C18:1) + ATP + Octadecenoate (n-C18:1) => AMP + Phosphatidylethanolamine (dioctadec-11-enoyl, n-C18:1) + Diphosphate  (cytosol)
   Genes: WP_076488931.1

6. 2-acyl-glycerophospho-glycerol acyltransferase (n-C12:0)
   2-Acyl-sn-glycero-3-phosphoglycerol (n-C12:0) + ATP + Dodecanoate (n-C12:0) => AMP + Phosphatidylglycerol (didodecanoyl, n-C12:0) + Diphosphate  (cytosol)
   Genes: WP_076488931.1

7. 2-acyl-glycerophospho-glycerol acyltransferase (n-C16:0)
   2-Acyl-sn-glycero-3-phosphoglycerol (n-C16:0) + ATP + Hexadecanoate (n-C16:0) => AMP + Phosphatidylglycerol (dihexadecanoyl, n-C16:0) + Diphosphate  (cytosol)
   Genes: WP_076488931.1

8. 2-acyl-glycerophospho-glycerol acyltransferase (n-C16:1)
   2-Acyl-sn-glycero-3-phosphoglycerol (n-C16:1) + ATP + Hexadecenoate (n-C16:1) => AMP + Phosphatidylglycerol (dihexadec-9-enoyl, n-C16:1) + Diphosphate  (cytosol)
   Genes: WP_076488931.1

9. 2-acyl-glycerophospho-glycerol acyltransferase (n-C18:0)
   2-Acyl-sn-glycero-3-phosphoglycerol (n-C18:0) + ATP + Octadecanoate (n-C18:0) => AMP + Phosphatidylglycerol (dioctadecanoyl, n-C18:0) + Diphosphate  (cytosol)
   Genes: WP_076488931.1

10. 2-acyl-glycerophospho-glycerol acyltransferase (n-C18:1)
   2-Acyl-sn-glycero-3-phosphoglycerol (n-C18:1) + ATP + Octadecenoate (n-C18:1) => AMP + Phosphatidylglycerol (dioctadec-11-enoyl, n-C18:1) + Diphosphate  (cytosol)
   Genes: WP_076488931.1

11. Diacylglycerol kinase (n-C14:0)
   1,2-Diacyl-sn-glycerol (ditetradecanoyl, n-C14:0) + ATP => ADP + H+ + 1,2-ditetradecanoyl-sn-glycerol 3-phosphate  (cytosol)

12. CDP-diacylglycerol synthetase (n-C14:0), EC 2.7.7.41
   CTP + H+ + 1,2-ditetradecanoyl-sn-glycerol 3-phosphate => CDP-1,2-ditetradecanoylglycerol + Diphosphate  (cytosol)
   Genes: WP_076487570.1 or WP_076487896.1

13. Phosphatidylglycerol synthase (n-C14:0)
   CDP-1,2-ditetradecanoylglycerol + Glycerol 3-phosphate => CMP + H+ + Phosphatidylglycerophosphate (ditetradecanoyl, n-C14:0)  (cytosol)
   Genes: WP_094336533.1

14. Diacylglycerol kinase (n-C14:1)
   1,2-Diacyl-sn-glycerol (ditetradec-7-enoyl, n-C14:1) + ATP => ADP + H+ + 1,2-ditetradec-7-enoyl-sn-glycerol 3-phosphate  (cytosol)

15. CDP-diacylglycerol synthetase (n-C14:1), EC 2.7.7.41
   CTP + H+ + 1,2-ditetradec-7-enoyl-sn-glycerol 3-phosphate => CDP-1,2-ditetradec-7-enoylglycerol + Diphosphate  (cytosol)
   Genes: WP_076487896.1

16. Phosphatidylglycerol synthase (n-C14:1)
   CDP-1,2-ditetradec-7-enoylglycerol + Glycerol 3-phosphate => CMP + H+ + Phosphatidylglycerophosphate (ditetradec-7-enoyl, n-C14:1)  (cytosol)
   Genes: WP_094336533.1

17. Diacylglycerol kinase (n-C16:0), EC 2.7.1.107
   1,2-Diacyl-sn-glycerol (dihexadecanoyl, n-C16:0) + ATP => ADP + H+ + 1,2-dihexadecanoyl-sn-glycerol 3-phosphate  (cytosol)

18. CDP-diacylglycerol synthetase (n-C16:0), EC 2.7.7.41
   CTP + H+ + 1,2-dihexadecanoyl-sn-glycerol 3-phosphate => CDP-1,2-dihexadecanoylglycerol + Diphosphate  (cytosol)
   Genes: WP_076487570.1 or WP_076487896.1

19. Phosphatidylglycerol synthase (n-C16:0), EC 2.7.8.5
   CDP-1,2-dihexadecanoylglycerol + Glycerol 3-phosphate => CMP + H+ + Phosphatidylglycerophosphate (dihexadecanoyl, n-C16:0)  (cytosol)
   Genes: WP_094336533.1

20. Glycerophosphodiester phosphodiesterase (Glycerophosphocholine), EC 3.1.4.46
   Sn-Glycero-3-phosphocholine + H2O => Choline + Glycerol 3-phosphate + H+  (cytosol)
   Genes: WP_076488299.1 or WP_076488313.1 or WP_076489876.1 or WP_083943805.1

21. Glycerol-3-phosphate acyltransferase (C12:0), EC 2.3.1.15
   Dodecanoyl-ACP (n-C12:0ACP) + Glycerol 3-phosphate => 1-dodecanoyl-sn-glycerol 3-phosphate + Acyl carrier protein  (cytosol)

22. 1-tetradecanoyl-sn-glycerol 3-phosphate O-acyltransferase (n-C12:0), EC 2.3.1.51
   1-dodecanoyl-sn-glycerol 3-phosphate + Dodecanoyl-ACP (n-C12:0ACP) => Acyl carrier protein + 1,2-didodecanoyl-sn-glycerol 3-phosphate  (cytosol)
   Genes: WP_076489544.1

23. CDP-diacylglycerol synthetase (n-C12:0), EC 2.7.7.41
   CTP + H+ + 1,2-didodecanoyl-sn-glycerol 3-phosphate => CDP-1,2-didodecanoylglycerol + Diphosphate  (cytosol)
   Genes: WP_076487570.1 or WP_076487896.1

24. Phosphatidylglycerol synthase (n-C12:0), EC 2.7.8.5
   CDP-1,2-didodecanoylglycerol + Glycerol 3-phosphate => CMP + H+ + Phosphatidylglycerophosphate (didodecanoyl, n-C12:0)  (cytosol)
   Genes: WP_094336533.1

25. Glycerol-3-phosphate acyltransferase (C14:0), EC 2.3.1.15
   Glycerol 3-phosphate + Myristoyl-ACP (n-C14:0ACP) => 1-tetradecanoyl-sn-glycerol 3-phosphate + Acyl carrier protein  (cytosol)

26. 1-tetradecanoyl-sn-glycerol 3-phosphate O-acyltransferase (n-C14:0), EC 2.3.1.51
   1-tetradecanoyl-sn-glycerol 3-phosphate + Myristoyl-ACP (n-C14:0ACP) => Acyl carrier protein + 1,2-ditetradecanoyl-sn-glycerol 3-phosphate  (cytosol)
   Genes: WP_076489544.1

27. Glycerol-3-phosphate acyltransferase (C14:1), EC 2.3.1.15
   Glycerol 3-phosphate + Cis-tetradec-7-enoyl-[acyl-carrier protein] (n-C14:1) => 1-tetradec-7-enoyl-sn-glycerol 3-phosphate + Acyl carrier protein  (cytosol)

28. 1-tetradec-7-enoyl-sn-glycerol 3-phosphate O-acyltransferase (n-C14:1), EC 2.3.1.51
   1-tetradec-7-enoyl-sn-glycerol 3-phosphate + Cis-tetradec-7-enoyl-[acyl-carrier protein] (n-C14:1) => Acyl carrier protein + 1,2-ditetradec-7-enoyl-sn-glycerol 3-phosphate  (cytosol)
   Genes: WP_076489544.1

29. Glycerol-3-phosphate acyltransferase (C16:0), EC 2.3.1.15
   Glycerol 3-phosphate + Palmitoyl-ACP (n-C16:0ACP) => 1-hexadecanoyl-sn-glycerol 3-phosphate + Acyl carrier protein  (cytosol)

30. 1-hexadecanoyl-sn-glycerol 3-phosphate O-acyltransferase (n-C16:0), EC 2.3.1.51
   1-hexadecanoyl-sn-glycerol 3-phosphate + Palmitoyl-ACP (n-C16:0ACP) => Acyl carrier protein + 1,2-dihexadecanoyl-sn-glycerol 3-phosphate  (cytosol)
   Genes: WP_076488956.1 or WP_076489205.1 or WP_076489544.1

31. Glycerol-3-phosphate acyltransferase (C16:1), EC 2.3.1.15
   Glycerol 3-phosphate + Cis-hexadec-9-enoyl-[acyl-carrier protein] (n-C16:1) => 1-hexadec-9-enoyl-sn-glycerol 3-phosphate + Acyl carrier protein  (cytosol)

32. 1-hexadec-7-enoyl-sn-glycerol 3-phosphate O-acyltransferase (n-C16:1), EC 2.3.1.51
   1-hexadec-9-enoyl-sn-glycerol 3-phosphate + Cis-hexadec-9-enoyl-[acyl-carrier protein] (n-C16:1) => Acyl carrier protein + 1,2-dihexadec-9-enoyl-sn-glycerol 3-phosphate  (cytosol)
   Genes: WP_076489205.1 or WP_076489544.1

33. CDP-diacylglycerol synthetase (n-C16:1), EC 2.7.7.41
   CTP + H+ + 1,2-dihexadec-9-enoyl-sn-glycerol 3-phosphate => CDP-1,2-dihexadec-9-enoylglycerol + Diphosphate  (cytosol)
   Genes: WP_076487570.1 or WP_076487896.1

34. Phosphatidylglycerol synthase (n-C16:1), EC 2.7.8.5
   CDP-1,2-dihexadec-9-enoylglycerol + Glycerol 3-phosphate => CMP + H+ + Phosphatidylglycerophosphate (dihexadec-9-enoyl, n-C16:1)  (cytosol)
   Genes: WP_094336533.1

35. Glycerol-3-phosphate acyltransferase (C18:0), EC 2.3.1.15
   Glycerol 3-phosphate + Octadecanoyl-ACP (n-C18:0ACP) => 1-octadecanoyl-sn-glycerol 3-phosphate + Acyl carrier protein  (cytosol)

36. 1-octadecanoyl-sn-glycerol 3-phosphate O-acyltransferase (n-C18:0), EC 2.3.1.51
   1-octadecanoyl-sn-glycerol 3-phosphate + Octadecanoyl-ACP (n-C18:0ACP) => Acyl carrier protein + 1,2-dioctadecanoyl-sn-glycerol 3-phosphate  (cytosol)
   Genes: WP_076489205.1 or WP_076489544.1

37. CDP-diacylglycerol synthetase (n-C18:0), EC 2.7.7.41
   CTP + H+ + 1,2-dioctadecanoyl-sn-glycerol 3-phosphate => CDP-1,2-dioctadecanoylglycerol + Diphosphate  (cytosol)
   Genes: WP_076487570.1 or WP_076487896.1

38. Phosphatidylglycerol synthase (n-C18:0), EC 2.7.8.5
   CDP-1,2-dioctadecanoylglycerol + Glycerol 3-phosphate => CMP + H+ + Phosphatidylglycerophosphate (dioctadecanoyl, n-C18:0)  (cytosol)
   Genes: WP_094336533.1

39. Glycerol-3-phosphate acyltransferase (C18:1), EC 2.3.1.15
   Glycerol 3-phosphate + Cis-octadec-11-enoyl-[acyl-carrier protein] (n-C18:1) => 1-octadec-11-enoyl-sn-glycerol 3-phosphate + Acyl carrier protein  (cytosol)

40. 1-octadec-7-enoyl-sn-glycerol 3-phosphate O-acyltransferase (n-C18:1), EC 2.3.1.51
   1-octadec-11-enoyl-sn-glycerol 3-phosphate + Cis-octadec-11-enoyl-[acyl-carrier protein] (n-C18:1) => Acyl carrier protein + 1,2-dioctadec-11-enoyl-sn-glycerol 3-phosphate  (cytosol)
   Genes: WP_076489205.1 or WP_076489544.1

41. CDP-diacylglycerol synthetase (n-C18:1), EC 2.7.7.41
   CTP + H+ + 1,2-dioctadec-11-enoyl-sn-glycerol 3-phosphate => CDP-1,2-dioctadec-11-enoylglycerol + Diphosphate  (cytosol)
   Genes: WP_076487570.1 or WP_076487896.1

42. Phosphatidylglycerol synthase (n-C18:1), EC 2.7.8.5
   CDP-1,2-dioctadec-11-enoylglycerol + Glycerol 3-phosphate => CMP + H+ + Phosphatidylglycerophosphate (dioctadec-11-enoyl, n-C18:1)  (cytosol)
   Genes: WP_094336533.1

43. Glycerol-3-phosphate dehydrogenase (NAD), EC 1.1.1.94
   Glycerol 3-phosphate + NAD+ <=> Dihydroxyacetone phosphate + H+ + NADH  (cytosol)
   Genes: WP_094336543.1

44. Glycerophosphodiester phosphodiesterase (Glycerophosphoethanolamine), EC 3.1.4.46
   Sn-Glycero-3-phosphoethanolamine + H2O => Ethanolamine + Glycerol 3-phosphate + H+  (cytosol)
   Genes: WP_076488299.1 or WP_076488313.1 or WP_076489876.1 or WP_083943805.1

45. Glycerophosphodiester phosphodiesterase (Glycerophosphoserine), EC 3.1.4.46
   Glycerophosphoserine + H2O => Glycerol 3-phosphate + H+ + L-Serine  (cytosol)
   Genes: WP_076488313.1 or WP_076489876.1 or WP_083943805.1

46. Glycerophosphodiester phosphodiesterase (Glycerophosphoglycerol), EC 3.1.4.46
   Glycerophosphoglycerol + H2O => Glycerol + Glycerol 3-phosphate + H+  (cytosol)
   Genes: WP_076488313.1 or WP_076489876.1 or WP_083943805.1

47. Glycerophosphodiester phosphodiesterase (Glycerophosphoinositol), EC 3.1.4.44
   Sn-Glycero-3-phospho-1-inositol + H2O => Glycerol 3-phosphate + H+ + Myo-Inositol  (cytosol)
   Genes: WP_076488313.1 or WP_076489876.1 or WP_083943805.1

48. Lysophospholipase L2 (2-acylglycerophosphotidate, n-C14:0), EC 3.1.1.5
   2-tetradecanoyl-sn-glycerol 3-phosphate + H2O => Glycerol 3-phosphate + 2 H+ + Tetradecanoate (n-C14:0)  (cytosol)

49. 2-acyl-glycerophospho-ethanolamine acyltransferase (n-C14:0)
   2-Acyl-sn-glycero-3-phosphoethanolamine (n-C14:0) + ATP + Tetradecanoate (n-C14:0) => AMP + Phosphatidylethanolamine (ditetradecanoyl, n-C14:0) + Diphosphate  (cytosol)
   Genes: WP_076488931.1

50. 2-acyl-glycerophospho-glycerol acyltransferase (n-C14:0)
   2-Acyl-sn-glycero-3-phosphoglycerol (n-C14:0) + ATP + Tetradecanoate (n-C14:0) => AMP + Phosphatidylglycerol (ditetradecanoyl, n-C14:0) + Diphosphate  (cytosol)
   Genes: WP_076488931.1

51. Lysophospholipase L2 (2-acylglycerophosphotidate, n-C14:1), EC 3.1.1.5
   2-tetradec-7-enoyl-sn-glycerol 3-phosphate + H2O => Glycerol 3-phosphate + 2 H+ + Tetradecenoate (n-C14:1)  (cytosol)

52. 2-acyl-glycerophospho-ethanolamine acyltransferase (n-C14:1)
   2-Acyl-sn-glycero-3-phosphoethanolamine (n-C14:1) + ATP + Tetradecenoate (n-C14:1) => AMP + Phosphatidylethanolamine (ditetradec-7-enoyl, n-C14:1) + Diphosphate  (cytosol)
   Genes: WP_076488931.1

53. 2-acyl-glycerophospho-glycerol acyltransferase (n-C14:1)
   2-Acyl-sn-glycero-3-phosphoglycerol (n-C14:1) + ATP + Tetradecenoate (n-C14:1) => AMP + Phosphatidylglycerol (ditetradec-7-enoyl, n-C14:1) + Diphosphate  (cytosol)
   Genes: WP_076488931.1

54. Phosphatidylglycerol phosphate phosphatase (periplasm, n-C14:0), EC 3.1.3.27
   H2O + Phosphatidylglycerophosphate (didodecanoyl, n-C12:0) => Phosphatidylglycerol (didodecanoyl, n-C12:0) + Phosphate  (periplasm)

55. Cardiolipin synthase (periplasmic, n-C12:0)
   2 Phosphatidylglycerol (didodecanoyl, n-C12:0) <=> Cardiolipin (tetradodecanoyl, n-C12:0) + Glycerol  (periplasm)
   Genes: WP_076488925.1 or WP_076489363.1

56. Cardiolipin hydrolase (periplasm, n-C12:0)
   Cardiolipin (tetradodecanoyl, n-C12:0) + H2O => H+ + 1,2-didodecanoyl-sn-glycerol 3-phosphate + Phosphatidylglycerol (didodecanoyl, n-C12:0)  (periplasm)

57. Phospholipase A2 (phosphatidate, n-C12:0) (periplasm), EC 3.1.1.4
   H2O + 1,2-didodecanoyl-sn-glycerol 3-phosphate => 1-dodecanoyl-sn-glycerol 3-phosphate + Dodecanoate (n-C12:0) + H+  (periplasm)

58. Lysophospholipase L1 (2-acylglycerophosphotidate, n-C12:0) (periplasm), EC 3.1.1.5
   1-dodecanoyl-sn-glycerol 3-phosphate + H2O => Dodecanoate (n-C12:0) + Glycerol 3-phosphate + H+  (periplasm)

59. Phospholipase A1 (phosphatidylglycerol, n-C12:0) (periplasm)
   H2O + Phosphatidylglycerol (didodecanoyl, n-C12:0) => 2-Acyl-sn-glycero-3-phosphoglycerol (n-C12:0) + Dodecanoate (n-C12:0) + H+  (periplasm)

60. Cardiolipin synthase (periplasmic, n-C14:0)
   2 Phosphatidylglycerol (ditetradecanoyl, n-C14:0) <=> Cardiolipin (tetratetradecanoyl, n-C14:0) + Glycerol  (periplasm)
   Genes: WP_076489363.1

61. Cardiolipin hydrolase (periplasm, n-C14:0)
   Cardiolipin (tetratetradecanoyl, n-C14:0) + H2O => H+ + 1,2-ditetradecanoyl-sn-glycerol 3-phosphate + Phosphatidylglycerol (ditetradecanoyl, n-C14:0)  (periplasm)

62. Phosphatidate phosphatase (periplasmic, n-C14:0)
   H2O + 1,2-ditetradecanoyl-sn-glycerol 3-phosphate => 1,2-Diacyl-sn-glycerol (ditetradecanoyl, n-C14:0) + Phosphate  (periplasm)

63. Phospholipase A1 (phosphatidate, n-C14:0) (periplasm), EC 3.1.1.32
   H2O + 1,2-ditetradecanoyl-sn-glycerol 3-phosphate => 2-tetradecanoyl-sn-glycerol 3-phosphate + Tetradecanoate (n-C14:0)  (periplasm)

64. Phospholipase A1 (phosphatidylglycerol, n-C14:0) (periplasm)
   H2O + Phosphatidylglycerol (ditetradecanoyl, n-C14:0) => 2-Acyl-sn-glycero-3-phosphoglycerol (n-C14:0) + H+ + Tetradecanoate (n-C14:0)  (periplasm)

65. Cardiolipin synthase (periplasmic, n-C14:1)
   2 Phosphatidylglycerol (ditetradec-7-enoyl, n-C14:1) <=> Cardiolipin (tetratetradec-7-enoyl, n-C14:1) + Glycerol  (periplasm)
   Genes: WP_076489363.1

66. Cardiolipin hydrolase (periplasm, n-C14:1)
   Cardiolipin (tetratetradec-7-enoyl, n-C14:1) + H2O => H+ + 1,2-ditetradec-7-enoyl-sn-glycerol 3-phosphate + Phosphatidylglycerol (ditetradec-7-enoyl, n-C14:1)  (periplasm)

67. Phosphatidate phosphatase (periplasmic, n-C14:1)
   H2O + 1,2-ditetradec-7-enoyl-sn-glycerol 3-phosphate => 1,2-Diacyl-sn-glycerol (ditetradec-7-enoyl, n-C14:1) + Phosphate  (periplasm)

68. Phospholipase A1 (phosphatidate, n-C14:1) (periplasm), EC 3.1.1.32
   H2O + 1,2-ditetradec-7-enoyl-sn-glycerol 3-phosphate => 2-tetradec-7-enoyl-sn-glycerol 3-phosphate + Tetradecenoate (n-C14:1)  (periplasm)

69. Phospholipase A1 (phosphatidylglycerol, n-C14:1) (periplasm)
   H2O + Phosphatidylglycerol (ditetradec-7-enoyl, n-C14:1) => 2-Acyl-sn-glycero-3-phosphoglycerol (n-C14:1) + H+ + Tetradecenoate (n-C14:1)  (periplasm)

70. Cardiolipin synthase (periplasmic, n-C16:0)
   2 Phosphatidylglycerol (dihexadecanoyl, n-C16:0) <=> Cardiolipin (tetrahexadecanoyl, n-C16:0) + Glycerol  (periplasm)
   Genes: WP_076488925.1 or WP_076489363.1

71. Cardiolipin hydrolase (periplasm, n-C16:0)
   Cardiolipin (tetrahexadecanoyl, n-C16:0) + H2O => H+ + 1,2-dihexadecanoyl-sn-glycerol 3-phosphate + Phosphatidylglycerol (dihexadecanoyl, n-C16:0)  (periplasm)

72. Phosphatidate phosphatase (periplasmic, n-C16:0), EC 3.1.3.4
   H2O + 1,2-dihexadecanoyl-sn-glycerol 3-phosphate => 1,2-Diacyl-sn-glycerol (dihexadecanoyl, n-C16:0) + Phosphate  (periplasm)

73. Phospholipase A2 (phosphatidate, n-C16:0) (periplasm), EC 3.1.1.4
   H2O + 1,2-dihexadecanoyl-sn-glycerol 3-phosphate => 1-hexadecanoyl-sn-glycerol 3-phosphate + H+ + Hexadecanoate (n-C16:0)  (periplasm)

74. Lysophospholipase L1 (2-acylglycerophosphotidate, n-C16:0) (periplasm), EC 3.1.1.5
   1-hexadecanoyl-sn-glycerol 3-phosphate + H2O => Glycerol 3-phosphate + H+ + Hexadecanoate (n-C16:0)  (periplasm)

75. Phospholipase A1 (phosphatidylglycerol, n-C16:0) (periplasm)
   H2O + Phosphatidylglycerol (dihexadecanoyl, n-C16:0) => 2-Acyl-sn-glycero-3-phosphoglycerol (n-C16:0) + H+ + Hexadecanoate (n-C16:0)  (periplasm)

76. Cardiolipin synthase (periplasmic, n-C16:1)
   2 Phosphatidylglycerol (dihexadec-9-enoyl, n-C16:1) <=> Cardiolipin (tetrahexadec-9-enoyl, n-C16:1) + Glycerol  (periplasm)
   Genes: WP_076488925.1 or WP_076489363.1

77. Cardiolipin hydrolase (periplasm, n-C16:1)
   Cardiolipin (tetrahexadec-9-enoyl, n-C16:1) + H2O => H+ + 1,2-dihexadec-9-enoyl-sn-glycerol 3-phosphate + Phosphatidylglycerol (dihexadec-9-enoyl, n-C16:1)  (periplasm)

78. Phospholipase A2 (phosphatidate, n-C16:1) (periplasm)
   H2O + 1,2-dihexadec-9-enoyl-sn-glycerol 3-phosphate => 1-hexadec-9-enoyl-sn-glycerol 3-phosphate + H+ + Hexadecenoate (n-C16:1)  (periplasm)

79. Lysophospholipase L1 (2-acylglycerophosphotidate, n-C16:1) (periplasm)
   1-hexadec-9-enoyl-sn-glycerol 3-phosphate + H2O => Glycerol 3-phosphate + H+ + Hexadecenoate (n-C16:1)  (periplasm)

80. Phospholipase A1 (phosphatidylglycerol, n-C16:1) (periplasm)
   H2O + Phosphatidylglycerol (dihexadec-9-enoyl, n-C16:1) => 2-Acyl-sn-glycero-3-phosphoglycerol (n-C16:1) + H+ + Hexadecenoate (n-C16:1)  (periplasm)

81. Cardiolipin synthase (periplasmic, n-C18:0)
   2 Phosphatidylglycerol (dioctadecanoyl, n-C18:0) <=> Cardiolipin (tetraoctadecanoyl, n-C18:0) + Glycerol  (periplasm)
   Genes: WP_076488925.1 or WP_076489363.1

82. Cardiolipin hydrolase (periplasm, n-C18:0)
   Cardiolipin (tetraoctadecanoyl, n-C18:0) + H2O => H+ + 1,2-dioctadecanoyl-sn-glycerol 3-phosphate + Phosphatidylglycerol (dioctadecanoyl, n-C18:0)  (periplasm)

83. Phospholipase A2 (phosphatidate, n-C18:0) (periplasm), EC 3.1.1.4
   H2O + 1,2-dioctadecanoyl-sn-glycerol 3-phosphate => 1-octadecanoyl-sn-glycerol 3-phosphate + H+ + Octadecanoate (n-C18:0)  (periplasm)

84. Lysophospholipase L1 (2-acylglycerophosphotidate, n-C18:0) (periplasm), EC 3.1.1.5
   1-octadecanoyl-sn-glycerol 3-phosphate + H2O => Glycerol 3-phosphate + H+ + Octadecanoate (n-C18:0)  (periplasm)

85. Phospholipase A1 (phosphatidylglycerol, n-C18:0) (periplasm)
   H2O + Phosphatidylglycerol (dioctadecanoyl, n-C18:0) => 2-Acyl-sn-glycero-3-phosphoglycerol (n-C18:0) + H+ + Octadecanoate (n-C18:0)  (periplasm)

86. Cardiolipin synthase (periplasmic, n-C18:1)
   2 Phosphatidylglycerol (dioctadec-11-enoyl, n-C18:1) <=> Cardiolipin (tetraoctadec-11-enoyl, n-C18:1) + Glycerol  (periplasm)
   Genes: WP_076488925.1 or WP_076489363.1

87. Cardiolipin hydrolase (periplasm, n-C18:1)
   Cardiolipin (tetraoctadec-11-enoyl, n-C18:1) + H2O => H+ + 1,2-dioctadec-11-enoyl-sn-glycerol 3-phosphate + Phosphatidylglycerol (dioctadec-11-enoyl, n-C18:1)  (periplasm)

88. Phospholipase A2 (phosphatidate, n-C18:1) (periplasm)
   H2O + 1,2-dioctadec-11-enoyl-sn-glycerol 3-phosphate => 1-octadec-11-enoyl-sn-glycerol 3-phosphate + H+ + Octadecenoate (n-C18:1)  (periplasm)

89. Lysophospholipase L1 (2-acylglycerophosphotidate, n-C18:1) (periplasm)
   1-octadec-11-enoyl-sn-glycerol 3-phosphate + H2O => Glycerol 3-phosphate + H+ + Octadecenoate (n-C18:1)  (periplasm)

90. Phospholipase A1 (phosphatidylglycerol, n-C18:1) (periplasm)
   H2O + Phosphatidylglycerol (dioctadec-11-enoyl, n-C18:1) => 2-Acyl-sn-glycero-3-phosphoglycerol (n-C18:1) + H+ + Octadecenoate (n-C18:1)  (periplasm)

91. Phosphatidylglycerol phosphate phosphatase (periplasm, n-C14:0)
   H2O + Phosphatidylglycerophosphate (ditetradecanoyl, n-C14:0) => Phosphatidylglycerol (ditetradecanoyl, n-C14:0) + Phosphate  (periplasm)

92. Phosphatidylglycerol phosphate phosphatase (periplasm, n-C14:1)
   H2O + Phosphatidylglycerophosphate (ditetradec-7-enoyl, n-C14:1) => Phosphatidylglycerol (ditetradec-7-enoyl, n-C14:1) + Phosphate  (periplasm)

93. Phosphatidylglycerol phosphate phosphatase (periplasm, n-C16:0), EC 3.1.3.27
   H2O + Phosphatidylglycerophosphate (dihexadecanoyl, n-C16:0) => Phosphatidylglycerol (dihexadecanoyl, n-C16:0) + Phosphate  (periplasm)

94. Phosphatidylglycerol phosphate phosphatase (periplasm, n-C16:1), EC 3.1.3.27
   H2O + Phosphatidylglycerophosphate (dihexadec-9-enoyl, n-C16:1) => Phosphatidylglycerol (dihexadec-9-enoyl, n-C16:1) + Phosphate  (periplasm)

95. Phosphatidylglycerol phosphate phosphatase (periplasm, n-C18:0), EC 3.1.3.27
   H2O + Phosphatidylglycerophosphate (dioctadecanoyl, n-C18:0) => Phosphatidylglycerol (dioctadecanoyl, n-C18:0) + Phosphate  (periplasm)

96. Phosphatidylglycerol phosphate phosphatase (periplasm, n-C18:1), EC 3.1.3.27
   H2O + Phosphatidylglycerophosphate (dioctadec-11-enoyl, n-C18:1) => Phosphatidylglycerol (dioctadec-11-enoyl, n-C18:1) + Phosphate  (periplasm)

97. Phospholipase A1 (phosphatidylethanolamine, n-C12:0) (periplasm)
   H2O + Phosphatidylethanolamine (didodecanoyl, n-C12:0) => 2-Acyl-sn-glycero-3-phosphoethanolamine (n-C12:0) + Dodecanoate (n-C12:0) + H+  (periplasm)

98. Phospholipase A1 (phosphatidylethanolamine, n-C14:0) (periplasm)
   H2O + Phosphatidylethanolamine (ditetradecanoyl, n-C14:0) => 2-Acyl-sn-glycero-3-phosphoethanolamine (n-C14:0) + H+ + Tetradecanoate (n-C14:0)  (periplasm)

99. Phospholipase A1 (phosphatidylethanolamine, n-C14:1) (periplasm)
   H2O + Phosphatidylethanolamine (ditetradec-7-enoyl, n-C14:1) => 2-Acyl-sn-glycero-3-phosphoethanolamine (n-C14:1) + H+ + Tetradecenoate (n-C14:1)  (periplasm)

100. Phospholipase A1 (phosphatidylethanolamine, n-C16:0) (periplasm), EC 3.1.1.32
   H2O + Phosphatidylethanolamine (dihexadecanoyl, n-C16:0) => 2-Acyl-sn-glycero-3-phosphoethanolamine (n-C16:0) + H+ + Hexadecanoate (n-C16:0)  (periplasm)

101. Phospholipase A1 (phosphatidylethanolamine, n-C16:1) (periplasm)
   H2O + Phosphatidylethanolamine (dihexadec-9enoyl, n-C16:1) => 2-Acyl-sn-glycero-3-phosphoethanolamine (n-C16:1) + H+ + Hexadecenoate (n-C16:1)  (periplasm)

102. Phospholipase A1 (phosphatidylethanolamine, n-C18:0) (periplasm), EC 3.1.1.32
   H2O + Phosphatidylethanolamine (dioctadecanoyl, n-C18:0) => 2-Acyl-sn-glycero-3-phosphoethanolamine (n-C18:0) + H+ + Octadecanoate (n-C18:0)  (periplasm)

103. Phospholipase A1 (phosphatidylethanolamine, n-C18:1) (periplasm)
   H2O + Phosphatidylethanolamine (dioctadec-11-enoyl, n-C18:1) => 2-Acyl-sn-glycero-3-phosphoethanolamine (n-C18:1) + H+ + Octadecenoate (n-C18:1)  (periplasm)

104. Sulfite reductase
   5 H+ + 3 NADH + Sulfite => 3 H2O + Hydrogen sulfide + 3 NAD+  (cytosol)

Subsystem: Glycerophospholipid metabolism